Pathway: Glutathione metabolism - Salicibibacter cibarius
KEGG pathway scia00480
Organism: Salicibibacter cibarius (Prokaryotes > Bacteria > Bacilli > Salicibibacter)
The steps and any description are KEGG's general ones. This genome's genes are matched to them by orthology.
Class: Metabolism > Metabolism of other amino acids

[Reactions]
- L-Glutamate => gamma-L-Glutamyl-L-cysteine. ATP + L-Glutamate + L-Cysteine <=> ADP + Orthophosphate + gamma-L-Glutamyl-L-cysteine (R00894, EC 6.3.2.2). Catalysed by glutamate---cysteine ligase: HUG15_00235.
- 5-Oxoproline => L-Glutamate. ATP + 5-Oxoproline + 2 H2O <=> ADP + Orthophosphate + L-Glutamate (R00251, EC 3.5.2.9). Catalysed by 5-oxoprolinase (ATP-hydrolysing) subunit A: HUG15_03580.
- Glutathione => Glutathione disulfide. Hydrogen peroxide + 2 Glutathione <=> Glutathione disulfide + 2 H2O (R00274, EC 1.11.1.9). Catalysed by glutathione peroxidase: HUG15_15855.
- Glutathione => Cys-Gly + L-Glutamate. Glutathione + H2O <=> Cys-Gly + L-Glutamate (R00494, EC 3.4.19.13). Catalysed by gamma-glutamyltranspeptidase / glutathione hydrolase: HUG15_16735, HUG15_01810, HUG15_02760, ggt (HUG15_03060), HUG15_03615, ggt (HUG15_03645).
- Cys-Gly => Glycine + L-Cysteine. Cys-Gly + H2O <=> L-Cysteine + Glycine (R00899, EC 3.4.11.1). Catalysed by leucyl aminopeptidase: HUG15_19220.
- Glutathione + L-Amino acid => (5-L-Glutamyl)-L-amino acid + Cys-Gly. Glutathione + L-Amino acid <=> Cys-Gly + (5-L-Glutamyl)-L-amino acid (R01262, EC 2.3.2.2). Catalysed by gamma-glutamyltranspeptidase / glutathione hydrolase: HUG15_16735, HUG15_01810, HUG15_02760, ggt, HUG15_03615.
- R-S-Glutathione => R-S-Cysteinylglycine + L-Glutamate. R-S-Glutathione + H2O <=> R-S-Cysteinylglycine + L-Glutamate (R03916, EC 2.3.2.2). Catalysed by gamma-glutamyltranspeptidase / glutathione hydrolase: HUG15_16735, HUG15_01810, HUG15_02760, ggt, HUG15_03615.
- R-S-Cysteinylglycine => S-Substituted L-cysteine + Glycine. R-S-Cysteinylglycine + H2O <=> S-Substituted L-cysteine + Glycine (R04951, EC 3.4.11.1). Catalysed by leucyl aminopeptidase: HUG15_19220.
- NADP+ => NADPH. Isocitrate + NADP+ <=> 2-Oxoglutarate + CO2 + NADPH + H+ (R00267, EC 1.1.1.42). Catalysed by isocitrate dehydrogenase: icd (HUG15_18035).
